AGORA2 Citrobacter amalonaticus YG8: Fructose and mannose metabolism
Organism: Citrobacter amalonaticus YG8
18 reactions and 25 genes.

- D-Fructose 1-phosphate <=> Dihydroxyacetone phosphate + D-Glyceraldehyde in the cytosol. D-Fructose 1-Phosphate D-Glyceraldehyde-3-Phosphate-Lyase (EC 4.1.2.13), encoded by Citrobacter_amalonaticus_YG8__.RAST.CDS.3473 or Citrobacter_amalonaticus_YG8__.RAST.CDS.3597.
- L-Fuculose 1-phosphate <=> Dihydroxyacetone phosphate + (S)-lactaldehyde in the cytosol. L-fuculose 1-phosphate aldolase (EC 4.1.2.17), encoded by Citrobacter_amalonaticus_YG8__.RAST.CDS.2775.
- L-Rhamnulose 1-phosphate <=> Dihydroxyacetone phosphate + (S)-lactaldehyde in the cytosol. Rhamnulose-1-phosphate aldolase (EC 4.1.2.19), encoded by Citrobacter_amalonaticus_YG8__.RAST.CDS.1209.
- L-fucose <=> L-fuculose in the cytosol. L-fucose isomerase (EC 5.3.1.25), encoded by Citrobacter_amalonaticus_YG8__.RAST.CDS.2769.
- ATP + L-fuculose => ADP + L-Fuculose 1-phosphate + H+ in the cytosol. L-fuculokinase (EC 2.7.1.51), encoded by Citrobacter_amalonaticus_YG8__.RAST.CDS.2768.
- ATP + D-Mannose => ADP + H+ + D-Mannose 6-phosphate in the cytosol. Hexokinase (D-Mannose:ATP) (EC 2.7.1.1, 2.7.1.7), no gene assigned.
- D-Mannose 6-phosphate <=> D-Fructose 6-phosphate in the cytosol. Mannose-6-Phosphate Isomerase (EC 5.3.1.8), encoded by (Citrobacter_amalonaticus_YG8__.RAST.CDS.4412 or Citrobacter_amalonaticus_YG8__.RAST.CDS.133 or Citrobacter_amalonaticus_YG8__.RAST.CDS.2508 or Citrobacter_amalonaticus_YG8__.RAST.CDS.4395) or Citrobacter_amalonaticus_YG8__.RAST.CDS.3411.
- D-Mannitol 1-phosphate + NAD+ <=> D-Fructose 6-phosphate + H+ + NADH in the cytosol. mannitol-1-phosphate 5-dehydrogenase (EC 1.1.1.17), encoded by Citrobacter_amalonaticus_YG8__.RAST.CDS.1835.
- NAD+ + D-Sorbitol 6-phosphate <=> D-Fructose 6-phosphate + H+ + NADH in the cytosol. sorbitol-6-phosphate dehydrogenase (EC 1.1.1.140), encoded by Citrobacter_amalonaticus_YG8__.RAST.CDS.3226 or Citrobacter_amalonaticus_YG8__.RAST.CDS.2178.
- D-Mannose 1-phosphate <=> D-Mannose 6-phosphate in the cytosol. Phosphomannomutase (EC 5.4.2.8), encoded by Citrobacter_amalonaticus_YG8__.RAST.CDS.4393 or Citrobacter_amalonaticus_YG8__.RAST.CDS.4411.
- GDP + H+ + D-Mannose 1-phosphate => GDP-alpha-D-mannose(2-) + phosphate in the cytosol. Mannose-1-Phosphate Guanylyltransferase (GDP) (EC 2.7.7.22), encoded by Citrobacter_amalonaticus_YG8__.RAST.CDS.4395 or Citrobacter_amalonaticus_YG8__.RAST.CDS.4412.
- GDP-alpha-D-mannose(2-) => GDP-4-dehydro-6-deoxy-alpha-D-mannose(2-) + H2O in the cytosol. GDP-D-Mannose Dehydratase (EC 4.2.1.47), encoded by Citrobacter_amalonaticus_YG8__.RAST.CDS.4398 or Citrobacter_amalonaticus_YG8__.RAST.CDS.4416.
- GDP-4-dehydro-6-deoxy-alpha-D-mannose(2-) + H+ + NADPH => GDP-L-fucose(2-) + NADP+ in the cytosol. GDP-L-Fucose Synthase (EC 1.1.1.271), encoded by Citrobacter_amalonaticus_YG8__.RAST.CDS.4397 or Citrobacter_amalonaticus_YG8__.RAST.CDS.4415.
- L-Rhamnose <=> L-Rhamnulose in the cytosol. L-rhamnose isomerase (EC 5.3.1.14), encoded by Citrobacter_amalonaticus_YG8__.RAST.CDS.1208.
- ATP + L-Rhamnulose => ADP + H+ + L-Rhamnulose 1-phosphate in the cytosol. rhamnulokinase (EC 2.7.1.5), encoded by Citrobacter_amalonaticus_YG8__.RAST.CDS.1207.
- NADPH + L-Sorbose 1-phosphate <=> NADP+ + D-Sorbitol 6-phosphate in the cytosol. L-sorbose 1-phosphate reductase (EC 1.1.1.-), encoded by Citrobacter_amalonaticus_YG8__.RAST.CDS.2173.
- D-glucose <=> D-Fructose in the cytosol. xylose isomerase (EC 5.3.1.5), encoded by Citrobacter_amalonaticus_YG8__.RAST.CDS.1858.
- ATP + D-Fructose => ADP + D-Fructose 6-phosphate + H+ in the cytosol. Hexokinase (D-Fructose:ATP) (EC 2.7.1.1, 2.7.1.4), encoded by Citrobacter_amalonaticus_YG8__.RAST.CDS.1191.